Organism: Streptomyces reniochalinae. Proteins placed by automatic annotation (unreviewed entries).

Sub-pathway: (S)-tetrahydrodipicolinate from L-aspartate
Step 1 of 4: aspartate kinase (EC 2.7.2.4). Genes: DQ392_03495 (A0A367F2L9)
  L-aspartate + ATP = 4-phospho-L-aspartate + ADP [RHEA:23776]
Step 2 of 4: aspartate-semialdehyde dehydrogenase (EC 1.2.1.11). Genes: asd (DQ392_01035, A0A367F5J6)
  L-aspartate 4-semialdehyde + phosphate + NADP(+) = 4-phospho-L-aspartate + NADPH + H(+) [RHEA:24284]
Step 3 of 4: 4-hydroxy-tetrahydrodipicolinate synthase (EC 4.3.3.7). Genes: dapA (DQ392_13430, A0A367EJQ1)
  L-aspartate 4-semialdehyde + pyruvate = (2S,4S)-4-hydroxy-2,3,4,5-tetrahydrodipicolinate + H2O + H(+) [RHEA:34171]
Step 4 of 4: 4-hydroxy-tetrahydrodipicolinate reductase (EC 1.17.1.8). Genes: dapB (DQ392_13455, A0A367EK54)
  (S)-2,3,4,5-tetrahydrodipicolinate + NADP(+) + H2O = (2S,4S)-4-hydroxy-2,3,4,5-tetrahydrodipicolinate + NADPH + H(+) [RHEA:35331]
  (S)-2,3,4,5-tetrahydrodipicolinate + NAD(+) + H2O = (2S,4S)-4-hydroxy-2,3,4,5-tetrahydrodipicolinate + NADH + H(+) [RHEA:35323]

Sub-pathway: LL-2,6-diaminopimelate from (S)-tetrahydrodipicolinate (succinylase route)
Step 1 of 3: 2,3,4,5-tetrahydropyridine-2,6-dicarboxylate N-succinyltransferase (EC 2.3.1.117). Genes: dapD (DQ392_19910, A0A367EED7)
  (S)-2,3,4,5-tetrahydrodipicolinate + succinyl-CoA + H2O = (S)-2-succinylamino-6-oxoheptanedioate + CoA [RHEA:17325]
Step 3 of 3: succinyl-diaminopimelate desuccinylase (EC 3.5.1.18). Genes: DQ392_07655 (A0A367EW33)
  N-succinyl-(2S,6S)-2,6-diaminopimelate + H2O = (2S,6S)-2,6-diaminopimelate + succinate [RHEA:22608]

Sub-pathway: DL-2,6-diaminopimelate from LL-2,6-diaminopimelate
Step 1 of 1: diaminopimelate epimerase (EC 5.1.1.7). Genes: dapF (DQ392_33395, A0A367E5N7)
  (2S,6S)-2,6-diaminopimelate = meso-2,6-diaminopimelate [RHEA:15393]

Sub-pathway: L-lysine from DL-2,6-diaminopimelate
Step 1 of 1: diaminopimelate decarboxylase (EC 4.1.1.20). Genes: lysA (DQ392_03770, A0A367F0C6)
  meso-2,6-diaminopimelate + H(+) = L-lysine + CO2 [RHEA:15101]

Pathway: L-lysine biosynthesis via DAP pathway (amino-acid biosynthesis) in Streptomyces reniochalinae.
